glutamate removal from folates

Organism: Sphagnum fallax
Source: SfallaxCyc enzyme list, placed on PMN pathways by enzyme name (computationally predicted pathway/genome database)

Identifier: PWY-2161B
Pathway class: Folate Biosynthesis
Evidence in the reference record: computational

Summary (from the reference record of this pathway):
General Background Folates are required in a variety of reactions (known as one-carbon metabolism) in both bacterial and mammalian tissues, where they act as carriers of one-carbon units in various oxidation states. These one-carbon units are utilized in the biosynthesis of various cellular components, including glycine, methionine, formylmethionine, thymidylate, pantothenate and purine nucleotides. During folate biosynthesis the enzyme EC 6.3.2.12, dihydrofolate synthase, adds an L-glutamate residue to 7,8-dihydropteroate, resulting in 7,8-dihydrofolate monoglutamate, also known as H2PteGlu1. This molecule in turn is reduced by dihydrofolate reductase to tetrahydropteroyl mono-L-glutamate (tetrahydrofolate, H4PteGlu1, or THF) (see superpathway of tetrahydrofolate biosynthesis and salvage). THF can then be converted to several other folate molecules [PMID 11501996] (see folate transformations I). However, most folate molecules are further modified in cells by successive additions of L-glutamate residues, forming folate polyglutamates (or folylpoly-γ-glutamates) (see folate polyglutamylation). Most of the glutamate residues are added by γ-carboxy-linked polyglutamylation via an amide linkage to the γ-carboxylate group of the folate or folate derivative. Since these isopeptide bonds are different from the more common α-carboxyl-linked amide bonds, they are not hydrolyzed by most peptidases or proteases. About This Pathway As vertebrates are not able to synthesize folate in vivo, they are absolutely dependent on nutritional sources, making folate a vitamin. Food folates exist mainly as the polyglutamylated forms N5-methyl-tetrahydrofolate (N5-methyl-H4PteGlun) and N10-formyl-tetrahydrofolate (N10-formyl-H4PteGlun) [PMID 405403]. In animals, during the absorption of food folates, which are usually polyglutamylated, the folate derivatives are hydrolyzed to a mono-glutamate level prior to transport by the enzyme EC 3.4.19.9, γ-glutamyl hydrolase. The monoglutamylated forms are then metabolized within the enterocyte into N5-methyl-tetrahydropteroyl mono-L-glutamate. This monoglutamyl folate coenzyme is the plasma form of the vitamin [PMID 13906633, 2736319], and is transported to peripheral tissues where it is demethylated by the vitamin B12-dependent EC 2.1.1.13, methionine synthase, to monoglutamyl tetrahydrofolate (H4PteGlu1). γ-Glutamyl hydrolases were characterized from multiple sources, and exhibit either endo- or exopeptidase activity, depending on the organism and tissue of origin [PMID 6547136]. In mammals they are often lysosomal with an acidic pH optimum [PMID 2174100]. The enzyme is often sulfhydryl and zinc dependent [PMID 2867095, 2341911], may be heavily glycosylated [PMID 1150668, 8343522], and has molecular mass between 50 and 150 kDa.

Reaction steps:
1. a tetrahydrofolate + n-1 H2O => 5,6,7,8-tetrahydrofolate + n-1 L-glutamate (EC 3.4.19.9; RXN-3741)
   enzyme: Folatepolyglutamate(n), encoded by Sphfalx09G034700, Sphfalx03G130800, Sphfalx19G074900

Genes (3): Sphfalx09G034700, Sphfalx03G130800, Sphfalx19G074900
